Phytohormone action > jasmonic acid > conjugation and degradation > jasmonoyl-amino acid synthetase (JAR1)
Pisum sativum, MapMan bin assignment (PLAZA 5.0)

Identifier: 11.7.3.2
Parent bin: Phytohormone action > jasmonic acid > conjugation and degradation

Genes assigned to this bin (3):
- Psat3g004760
- Psat4g159880
- Psat4g214160
